# RNA biosynthesis > transcriptional regulation > Homeobox  transcription factor superfamily

Organism: Chara braunii
Source: MapMan bin assignment (PLAZA 5.0)

RNA biosynthesis > transcriptional regulation > Homeobox  transcription factor superfamily > transcription factor (HD-ZIP I/II) (2):
CBR_g248, CBR_g39298

RNA biosynthesis > transcriptional regulation > Homeobox  transcription factor superfamily > transcription factor (NDX) (1):
CBR_g32447

RNA biosynthesis > transcriptional regulation > Homeobox  transcription factor superfamily > transcription factor (zf-HD) (3):
CBR_g36962, CBR_g39909, CBR_g6335

RNA biosynthesis > transcriptional regulation > Homeobox  transcription factor superfamily > transcription factor (HD-ZIP IV) (1):
CBR_g3457

RNA biosynthesis > transcriptional regulation > Homeobox  transcription factor superfamily > transcription factor (KNOX) (1):
CBR_g36337

RNA biosynthesis > transcriptional regulation > Homeobox  transcription factor superfamily > transcription factor (PHD) (1):
CBR_g4411

Identifier: 15.5.3
Parent bin: RNA biosynthesis > transcriptional regulation
Child terms with annotated genes: RNA biosynthesis > transcriptional regulation > Homeobox  transcription factor superfamily > transcription factor (HD-ZIP I/II) (2); RNA biosynthesis > transcriptional regulation > Homeobox  transcription factor superfamily > transcription factor (NDX) (1); RNA biosynthesis > transcriptional regulation > Homeobox  transcription factor superfamily > transcription factor (zf-HD) (3); RNA biosynthesis > transcriptional regulation > Homeobox  transcription factor superfamily > transcription factor (HD-ZIP IV) (1); RNA biosynthesis > transcriptional regulation > Homeobox  transcription factor superfamily > transcription factor (KNOX) (1); RNA biosynthesis > transcriptional regulation > Homeobox  transcription factor superfamily > transcription factor (PHD) (1)
